# Cadm2
Organism: Rattus norvegicus
Protein name: Cell adhesion molecule 2

Receptors in cell-cell communication lists:
- Cadm1 (Cell adhesion molecule 1): listed by ConnectomeDB2025; inferred from the human pair; PMID 30131958
- Cadm2 (Cell adhesion molecule 2): listed by ConnectomeDB2025; inferred from the human pair; PMID 30131958
- Cadm3 (Cell adhesion molecule 3): listed by ConnectomeDB2025; inferred from the human pair; PMID 30131958
- Cadm4 (Cell adhesion molecule 4): listed by ConnectomeDB2025; inferred from the human pair; PMID 30131958